Pathway: Pyrimidine metabolism - Devosia salina
KEGG pathway dsal00240
Organism: Devosia salina (Prokaryotes > Bacteria > Alphaproteobacteria > Devosia)
The steps and any description are KEGG's general ones. This genome's genes are matched to them by orthology.
Class: Metabolism > Nucleotide metabolism

## Pyrimidine ribonucleotide biosynthesis, UMP => UDP/UTP,CDP/CTP (module M00052, complete in this genome)
(1) UMP <=> UDP. ATP + UMP <=> ADP + UDP (R00158, EC 2.7.4.22). Catalysed by uridylate kinase: pyrH (K1X15_08060).
(2) UDP <=> UTP. ATP + UDP <=> ADP + UTP (R00156, EC 2.7.4.6). Catalysed by nucleoside-diphosphate kinase: ndk (K1X15_05960).
(3) UTP => CTP. ATP + UTP + Ammonia <=> ADP + Orthophosphate + CTP (R00571, EC 6.3.4.2). Catalysed by CTP synthase: K1X15_08200. Alternatively: ATP + UTP + L-Glutamine + H2O <=> ADP + Orthophosphate + CTP + L-Glutamate (R00573, EC 6.3.4.2). Catalysed by CTP synthase: K1X15_08200.
(4) CTP <=> CDP. ATP + CDP <=> ADP + CTP (R00570, EC 2.7.4.6). Catalysed by nucleoside-diphosphate kinase: ndk.

## De novo pyrimidine biosynthesis, glutamine (+ PRPP) => UMP (module M00051, partly present)
(1) L-Glutamine => Carbamoyl phosphate. 2 ATP + L-Glutamine + HCO3- + H2O <=> 2 ADP + Orthophosphate + L-Glutamate + Carbamoyl phosphate (R00575, EC 6.3.5.5). Catalysed by carbamoyl-phosphate synthase large subunit: carB (K1X15_13985); carbamoyl-phosphate synthase small subunit: carA (K1X15_13825).
(2) Carbamoyl phosphate => N-Carbamoyl-L-aspartate. Carbamoyl phosphate + L-Aspartate <=> Orthophosphate + N-Carbamoyl-L-aspartate (R01397, EC 2.1.3.2). Catalysed by aspartate carbamoyltransferase catalytic subunit: K1X15_08580.
(3) N-Carbamoyl-L-aspartate <=> (S)-Dihydroorotate. (S)-Dihydroorotate + H2O <=> N-Carbamoyl-L-aspartate (R01993, EC 3.5.2.3). Catalysed by dihydroorotase: K1X15_03305, pyrC (K1X15_08585).
(4) (S)-Dihydroorotate <=> Orotate. (S)-Dihydroorotate + Quinone <=> Orotate + Hydroquinone (R01868, EC 1.3.5.2). Catalysed by dihydroorotate dehydrogenase: K1X15_01850.
(5) Orotate + 5-Phospho-alpha-D-ribose 1-diphosphate <=> Orotidine 5'-phosphate. Orotidine 5'-phosphate + Diphosphate <=> Orotate + 5-Phospho-alpha-D-ribose 1-diphosphate (R01870, EC 2.4.2.10). Catalysed by orotate phosphoribosyltransferase: pyrE (K1X15_06090).
(6) Orotidine 5'-phosphate => UMP. Orotidine 5'-phosphate <=> UMP + CO2 (R00965, EC 4.1.1.23). Catalysed by orotidine-5'-phosphate decarboxylase: pyrF (K1X15_20205).

## Pyrimidine deoxyribonucleotide biosynthesis, UDP => dTTP (module M00938, partly present)
(1) UDP => dUDP. dUDP + Thioredoxin disulfide + H2O <=> Thioredoxin + UDP (R02018, EC 1.17.4.1). Catalysed by ribonucleoside-diphosphate reductase alpha chain: K1X15_08820.
(2) dUDP <=> dUTP. ATP + dUDP <=> ADP + dUTP (R02331, EC 2.7.4.6). Catalysed by nucleoside-diphosphate kinase: ndk.
(3) dUTP => dUMP. dUTP + H2O <=> dUMP + Diphosphate (R02100, EC 3.6.1.23). Catalysed by dUTP diphosphatase: dut (K1X15_21130).
(4) dUMP => dTMP. dUMP + 5,10-Methylenetetrahydrofolate <=> Dihydrofolate + dTMP (R02101, EC 2.1.1.45). Catalysed by thymidylate synthase: K1X15_12070.
(5) dTMP => dTDP. ATP + dTMP <=> ADP + dTDP (R02094, EC 2.7.4.9). Catalysed by dTMP kinase: tmk (K1X15_08295).
(6) dTDP <=> dTTP. ATP + dTDP <=> ADP + dTTP (R02093, EC 2.7.4.6). Catalysed by nucleoside-diphosphate kinase: ndk.

## Pyrimidine degradation, uracil => beta-alanine, thymine => 3-aminoisobutanoate (module M00046, partly present)
(1) Uracil <=> 5,6-Dihydrouracil. Reaction R00978 or R00977. No gene is listed for this step.
(2) 5,6-Dihydrouracil <=> 3-Ureidopropionate. 5,6-Dihydrouracil + H2O <=> 3-Ureidopropionate (R02269, EC 3.5.2.2). Catalysed by dihydropyrimidinase: hydA (K1X15_00265).
(3) 3-Ureidopropionate => beta-Alanine. 3-Ureidopropionate + H2O <=> beta-Alanine + CO2 + Ammonia (R00905, EC 3.5.1.6). Catalysed by beta-ureidopropionase / N-carbamoyl-L-amino-acid hydrolase: K1X15_00260.
(4) New starting compound: Thymine <=> (R)-5,6-Dihydrothymine. Reaction R01415 or R11026. No gene is listed for this step.
(5) (R)-5,6-Dihydrothymine <=> (R)-3-Ureidoisobutyrate. (R)-5,6-Dihydrothymine + H2O <=> (R)-3-Ureidoisobutyrate (R03055, EC 3.5.2.2). Catalysed by dihydropyrimidinase: hydA.
(6) (R)-3-Ureidoisobutyrate => (R)-3-Amino-2-methylpropanoate. (R)-3-Ureidoisobutyrate + H2O <=> (R)-3-Amino-2-methylpropanoate + CO2 + Ammonia (R04666, EC 3.5.1.6). Catalysed by beta-ureidopropionase / N-carbamoyl-L-amino-acid hydrolase: K1X15_00260.

## Deoxyribonucleotide biosynthesis, ADP/GDP/CDP/UDP => dATP/dGTP/dCTP/dUTP (module M00053, partly present)
(1) ADP => dADP. dADP + Thioredoxin disulfide + H2O <=> Thioredoxin + ADP (R02017, EC 1.17.4.1). Catalysed by ribonucleoside-diphosphate reductase alpha chain: K1X15_08820.
(2) dADP => dATP. ATP + dADP <=> ADP + dATP (R01137, EC 2.7.4.6). Catalysed by nucleoside-diphosphate kinase: ndk.
(3) New starting compound: GDP => dGDP. dGDP + Thioredoxin disulfide + H2O <=> GDP + Thioredoxin (R02019, EC 1.17.4.1). Catalysed by ribonucleoside-diphosphate reductase alpha chain: K1X15_08820.
(4) dGDP => dGTP. ATP + dGDP <=> ADP + dGTP (R01857, EC 2.7.4.6). Catalysed by nucleoside-diphosphate kinase: ndk.
(5) New starting compound: CDP => dCDP. dCDP + Thioredoxin disulfide + H2O <=> Thioredoxin + CDP (R02024, EC 1.17.4.1). Catalysed by ribonucleoside-diphosphate reductase alpha chain: K1X15_08820.
(6) dCDP <=> dCTP. ATP + dCDP <=> ADP + dCTP (R02326, EC 2.7.4.6). Catalysed by nucleoside-diphosphate kinase: ndk.
(7) New starting compound: UDP => dUDP. Reaction R02018 (K1X15_08820), as in step 1 of module M00938.
(8) dUDP <=> dUTP. Reaction R02331 (ndk), as in step 2 of module M00938.

## Further reactions
- 3-Oxopropanoate => 3-Hydroxypropanoate. 3-Hydroxypropanoate + NADP+ <=> 3-Oxopropanoate + NADPH + H+ (R09289, EC 1.1.1.-). Catalysed by 3-hydroxy acid dehydrogenase / malonic semialdehyde reductase: K1X15_15210.
- Uracil => UMP. UMP + Diphosphate <=> Uracil + 5-Phospho-alpha-D-ribose 1-diphosphate (R00966, EC 2.4.2.9). Catalysed by uracil phosphoribosyltransferase: upp (K1X15_01975).
- UMP => Uridine. UMP + H2O <=> Uridine + Orthophosphate (R00963, EC 3.1.3.5, 3.1.3.-). Catalysed by 5'/3'-nucleotidase: surE (K1X15_06955); pyrimidine 5'-nucleotidase: K1X15_15395; 5'-nucleotidase / UDP-sugar diphosphatase: K1X15_14755.
- Uracil <=> Pseudouridine 5'-phosphate. Uracil + D-Ribose 5-phosphate <=> Pseudouridine 5'-phosphate + H2O (R01055, EC 4.2.1.70). Catalysed by pseudouridylate synthase: K1X15_18330.
- dUMP => dUDP. ATP + dUMP <=> ADP + dUDP (R02098, EC 2.7.4.9). Catalysed by dTMP kinase: tmk.
- dUMP => Deoxyuridine. dUMP + H2O <=> Deoxyuridine + Orthophosphate (R02102, EC 3.1.3.5, 3.1.3.89, 3.1.3.-). Catalysed by 5'/3'-nucleotidase: surE; 5'-nucleotidase: K1X15_03295; pyrimidine 5'-nucleotidase: K1X15_15395; 5'-nucleotidase / UDP-sugar diphosphatase: K1X15_14755.
- Deoxyuridine => dUMP. ATP + Deoxyuridine <=> ADP + dUMP (R02099, EC 2.7.1.21). Catalysed by thymidine kinase: K1X15_14130.
- Deoxyuridine <=> Uracil. Deoxyuridine + Orthophosphate <=> Uracil + 2-Deoxy-D-ribose 1-phosphate (R02484, EC 2.4.2.4). Catalysed by thymidine phosphorylase: deoA (K1X15_01965).
- dTMP => Thymidine. dTMP + H2O <=> Thymidine + Orthophosphate (R01569, EC 3.1.3.5, 3.1.3.89, 3.1.3.-). Catalysed by 5'/3'-nucleotidase: surE; 5'-nucleotidase: K1X15_03295; pyrimidine 5'-nucleotidase: K1X15_15395; 5'-nucleotidase / UDP-sugar diphosphatase: K1X15_14755.
- Thymidine => dTMP. ATP + Thymidine <=> ADP + dTMP (R01567, EC 2.7.1.21). Catalysed by thymidine kinase: K1X15_14130.
- Thymidine <=> Thymine + 2-Deoxy-D-ribose 1-phosphate. Thymidine + Orthophosphate <=> Thymine + 2-Deoxy-D-ribose 1-phosphate (R01570, EC 2.4.2.4). Catalysed by thymidine phosphorylase: deoA.
- dTTP => dTMP. dTTP + H2O <=> dTMP + Diphosphate (R11323, EC 3.6.1.9, 3.6.1.-). Catalysed by nucleoside triphosphate diphosphatase: mazG (K1X15_08325); nucleoside triphosphate pyrophosphatase: K1X15_02330, K1X15_20060.
- UTP => UMP. UTP + H2O <=> UMP + Diphosphate (R00662, EC 3.6.1.9, 3.6.1.-). Catalysed by nucleoside triphosphate diphosphatase: mazG; nucleoside triphosphate pyrophosphatase: K1X15_02330, K1X15_20060.
- CTP => CMP. CTP + H2O <=> CMP + Diphosphate (R00515, EC 3.6.1.9, 3.6.1.-). Catalysed by nucleoside triphosphate diphosphatase: mazG; nucleoside triphosphate pyrophosphatase: K1X15_02330, K1X15_20060.
- Cytosine => Uracil. Cytosine + H2O <=> Uracil + Ammonia (R00974, EC 3.5.4.1). Catalysed by cytosine/creatinine deaminase: K1X15_15315.
- CMP => Cytidine. CMP + H2O <=> Cytidine + Orthophosphate (R00511, EC 3.1.3.5, 3.1.3.-). Catalysed by 5'/3'-nucleotidase: surE; pyrimidine 5'-nucleotidase: K1X15_15395; 5'-nucleotidase / UDP-sugar diphosphatase: K1X15_14755.
- CMP <=> CDP. ATP + CMP <=> ADP + CDP (R00512, EC 2.7.4.25). Catalysed by CMP/dCMP kinase: K1X15_20630.
- dCMP => Deoxycytidine. dCMP + H2O <=> Deoxycytidine + Orthophosphate (R01664, EC 3.1.3.5, 3.1.3.89, 3.1.3.-). Catalysed by 5'/3'-nucleotidase: surE; 5'-nucleotidase: K1X15_03295; pyrimidine 5'-nucleotidase: K1X15_15395; 5'-nucleotidase / UDP-sugar diphosphatase: K1X15_14755.
- dCMP <=> dCDP. ATP + dCMP <=> ADP + dCDP (R01665, EC 2.7.4.25). Catalysed by CMP/dCMP kinase: K1X15_20630.
- 2'-Deoxy-5-hydroxymethylcytidine-5'-diphosphate => 2'-Deoxy-5-hydroxymethylcytidine-5'-triphosphate. 2'-Deoxy-5-hydroxymethylcytidine-5'-diphosphate + ATP <=> 2'-Deoxy-5-hydroxymethylcytidine-5'-triphosphate + ADP (R00139, EC 2.7.4.6). Catalysed by nucleoside-diphosphate kinase: ndk.
- Deoxycytidine => Deoxyuridine. Deoxycytidine + H2O <=> Deoxyuridine + Ammonia (R02485, EC 3.5.4.5). Catalysed by cytidine deaminase: K1X15_01945.
- dCTP => dUTP. dCTP + H2O <=> dUTP + Ammonia (R02325, EC 3.5.4.13). Catalysed by dCTP deaminase: K1X15_01795.
- Cytidine => Uridine. Cytidine + H2O <=> Uridine + Ammonia (R01878, EC 3.5.4.5). Catalysed by cytidine deaminase: K1X15_01945.
- 5-Methylcytosine => Thymine. 5-Methylcytosine + H2O <=> Thymine + Ammonia (R01411, EC 3.5.4.1). Catalysed by cytosine/creatinine deaminase: K1X15_15315.
- 2',3'-Cyclic UMP => 3'-UMP. 2',3'-Cyclic UMP + H2O <=> 3'-UMP (R03538, EC 3.1.4.16). Catalysed by 2',3'-cyclic-nucleotide 2'-phosphodiesterase / 3'-nucleotidase: K1X15_13860; 2',3'-cyclic-nucleotide 2'-phosphodiesterase: K1X15_16080.
- 3'-UMP => Uridine. 3'-UMP + H2O <=> Uridine + Orthophosphate (R01877, EC 3.1.3.6). Catalysed by 2',3'-cyclic-nucleotide 2'-phosphodiesterase / 3'-nucleotidase: K1X15_13860; 5'/3'-nucleotidase: surE.
- 2',3'-Cyclic CMP => 3'-CMP. 2',3'-Cyclic CMP + H2O <=> 3'-CMP (R03929, EC 3.1.4.16). Catalysed by 2',3'-cyclic-nucleotide 2'-phosphodiesterase / 3'-nucleotidase: K1X15_13860; 2',3'-cyclic-nucleotide 2'-phosphodiesterase: K1X15_16080.
- 3'-CMP => Cytidine. 3'-CMP + H2O <=> Cytidine + Orthophosphate (R02370, EC 3.1.3.6). Catalysed by 2',3'-cyclic-nucleotide 2'-phosphodiesterase / 3'-nucleotidase: K1X15_13860; 5'/3'-nucleotidase: surE.

## Compounds on the reference map, across all species
UDP; DNA; RNA; CMP; CTP; L-Glutamine; UTP; Urea; beta-Alanine; UMP; Uracil; CDP; 5-Phospho-alpha-D-ribose 1-diphosphate; Carbamoyl phosphate; Thymine; Thymidine; 3-Oxopropanoate; dCMP; Orotate; Uridine; (S)-Dihydroorotate; dTDP; dTMP; dUMP; Cytosine; Malonate; 5,6-Dihydrouracil; N-Carbamoyl-L-aspartate; dCTP; dTTP; dUTP; Cytidine; Deoxyuridine; 2-Deoxy-D-ribose 1-phosphate; dCDP; Barbiturate; Deoxycytidine; 3',5'-Cyclic CMP; 3-Hydroxypropanoate; Orotidine 5'-phosphate; Pseudouridine 5'-phosphate; (R)-3-Amino-2-methylpropanoate; dUDP; 3'-UMP; Carbamate; Pseudouridine; Methylmalonate; 2',3'-Cyclic CMP; 2',3'-Cyclic UMP; 5-Methylcytosine; 3-Ureidopropionate; 5-Hydroxymethyldeoxycytidylate; 5-Methylbarbiturate; 3'-CMP; P1,P4-Bis(5'-uridyl) tetraphosphate; 2'-Deoxy-5-hydroxymethylcytidine-5'-diphosphate; 2'-Deoxy-5-hydroxymethylcytidine-5'-triphosphate; 3-Oxo-3-ureidopropanoate; (Z)-3-Ureidoacrylate peracid; (Z)-3-Peroxyaminoacrylate; Aminoacrylate; Ureidoacrylate; 3-Oxo-3-ureidoisobutyrate; (R)-5,6-Dihydrothymine; (R)-3-Ureidoisobutyrate; 3',5'-Cyclic UMP

## Modules complete in this genome
- Pyrimidine ribonucleotide biosynthesis, UMP => UDP/UTP,CDP/CTP (M00052)

## Related pathways
- Pentose phosphate pathway; Arginine biosynthesis; Alanine, aspartate and glutamate metabolism; Valine, leucine and isoleucine degradation; beta-Alanine metabolism
